Organism: Camarhynchus parvulus. Proteins placed by automatic annotation (unreviewed entries).

Sub-pathway: (S)-allantoin from urate
Step 1 of 3: factor independent urate hydroxylase (EC 1.7.3.3). Genes: ENSCPVG00000011357.2 (A0A8C3N4Z6)
  urate + O2 + H2O = 5-hydroxyisourate + H2O2 [RHEA:21368]

Pathway: urate degradation (purine metabolism) in Camarhynchus parvulus.
